Organism: Lactuca sativa
Source: MapMan bin assignment (PLAZA 5.0)

Genes assigned to this bin (3):
- Lsat_1_v5_gn_2_108901
- Lsat_1_v5_gn_2_114260
- Lsat_1_v5_gn_9_69300

MapMan bin: Solute transport > primary active transport > V-type ATPase complex > peripheral V1 subcomplex > subunit G
Identifier: 24.1.1.2.7
Parent bin: Solute transport > primary active transport > V-type ATPase complex > peripheral V1 subcomplex
